L-threonine biosynthesis in Brucella microti CCM 4915

Class: Amino-acid biosynthesis. Proteins placed by automatic annotation (unreviewed entries).

Sub-pathway: L-threonine from L-aspartate
Step 1 of 5: aspartate kinase (EC 2.7.2.4). Genes: BMI_I1891 (C7LE98)
  L-aspartate + ATP = 4-phospho-L-aspartate + ADP [RHEA:23776]
Step 2 of 5: aspartate-semialdehyde dehydrogenase (EC 1.2.1.11). Genes: asd (BMI_II881, C7LJ09)
  L-aspartate 4-semialdehyde + phosphate + NADP(+) = 4-phospho-L-aspartate + NADPH + H(+) [RHEA:24284]
Step 4 of 5: homoserine kinase (EC 2.7.1.39). Genes: thrB (BMI_I478, C7LGH1)
  L-homoserine + ATP = O-phospho-L-homoserine + ADP + H(+) [RHEA:13985]
Step 5 of 5: threonine synthase (EC 4.2.3.1). Genes: thrC (BMI_I486, C7LGH9)
  O-phospho-L-homoserine + H2O = L-threonine + phosphate [RHEA:10840]

Not placed at a step:
Other members. Genes: hom (BMI_I1285, C7LCM1)
